# Biosynthesis of various plant secondary metabolites - Enterococcus faecium Aus0085
KEGG pathway efau00999
Organism: Enterococcus faecium Aus0085 (Prokaryotes > Bacteria > Bacilli > Enterococcus)
Projected from a reference pathway through KEGG orthologs, so not all of it need apply to this organism.
Class: Metabolism > Biosynthesis of other secondary metabolites

## Reactions
L-Methionine => S-Adenosyl-L-methionine. Orthophosphate + Diphosphate + S-Adenosyl-L-methionine <=> ATP + L-Methionine + H2O (R00177, EC 2.5.1.6). Catalysed by S-adenosylmethionine synthetase: metK (EFAU085_02678).
cis-beta-D-Glucosyl-2-hydroxycinnamate => cis-2-Hydroxycinnamate. cis-beta-D-Glucosyl-2-hydroxycinnamate + H2O <=> cis-2-Hydroxycinnamate + D-Glucose (R04998, EC 3.2.1.21). Catalysed by beta-glucosidase: EFAU085_02770.

## Compounds on the reference map, across all species
S-Adenosyl-L-methionine; Acetyl-CoA; Oxaloacetate; L-Aspartate; L-Methionine; Phosphoenolpyruvate; L-Tryptophan; L-Phenylalanine; L-Tyrosine; Malonyl-CoA; Anthranilate; Agmatine; p-Coumaroyl-CoA; Chorismate; Prephenate; Caffeoyl-CoA; Geranylgeranyl diphosphate; Feruloyl-CoA; trans-Cinnamate; trans,trans-Farnesyl diphosphate; Indole; Shikimate; Coniferyl alcohol; Squalene; Bergaptol; Xanthotoxol; (S)-2,3-Epoxysqualene; 1-O-Galloyl-beta-D-glucose; 3-(2-Hydroxyphenyl)propanoate; Gallate; Scopolin; Bergapten; Scopoletin; trans-2-Hydroxycinnamate; Xanthotoxin; Isopimpinellin; Dihydrocoumarin; 3-Dehydroshikimate; 5-Hydroxyxanthotoxin; Indoleglycerol phosphate; p-Coumaroylagmatine; Pentagalloylglucose; DIMBOA-glucoside; trans-beta-D-Glucosyl-2-hydroxycinnamate; Nicotianamine; (+)-Pinoresinol; cis-2-Hydroxycinnamate; cis-beta-D-Glucosyl-2-hydroxycinnamate; Coumarin; Zeaxanthin; Dronabinol; Cannabidiol; Gramine; Hordatine A; Hordatine B; Crocetin; Crocin; beta-Amyrin; Echinocystic acid; Ginsenoside Rg1; Quillaic acid; Angelicin; Esculetin; Fraxetin; Marmesin; Psoralen; Scoparone; Umbelliferone; Deoxypodophyllotoxin; Dihydroanhydropodorhizol; Lariciresinol; Matairesinol; Cannabidiolic acid; Podophyllotoxin; 3-Hydroxyindolin-2-one; Indolin-2-one; 2'-Deoxymugineic acid; 3''-Deamino-3''-oxonicotianamine; Mugineic acid; 3-Epihydroxymugineic acid; 3-Epihydroxy-2'-deoxymugineic acid; HBOA; DIBOA; DIBOA-glucoside; Picrocrocin; Safranal; Oleanolic acid; trans-Crocetin (beta-D-glucosyl) (beta-D-gentibiosyl) ester; TRIBOA-glucoside; Isoscopoletin; Osthenol; Demethylsuberosin; Secoisolariciresinol; Feruloylagmatine; (+)-Columbianetin; Crocetin dialdehyde; (3S)-3-Hydroxycyclocitral; Dammarenediol-II; beta-D-Glucosyl crocetin; Bis(beta-D-glucosyl) crocetin; beta-D-Gentiobiosyl crocetin; Cannabigerolate; 3,5,7-Trioxododecanoyl-CoA; 2,4-Dihydroxy-6-pentylbenzoate; (-)-Lariciresinol; (-)-Pinoresinol; (+)-Secoisolariciresinol; Ginsenoside Rb1; Protopanaxadiol; Protopanaxatriol; Ginsenoside Rd; Ginsenoside Rg3; Ginsenoside F2; Ginsenoside F1; beta-Citraurin; Bursehernin; (-)-5'-Demethylyatein; Pluviatolide; 6-Hydroxyferuloyl-CoA; 3-(Aminomethyl)indole; (1H-Indol-3-yl)-N-methylmethanamine; Delta9-Tetrahydrocannabinolate; Sideretin; 2,4-Dihydroxycinnamoyl-CoA; Ginsenoside C-K; (20S)-Ginsenoside Rh2; Ginsenoside Rh1; Bergamottin; Epoxybergamottin; 6',7'-Dihydroxybergamottin; 3,5-Dehydroshikimate; 5,8-Dihydroxypsoralen; 8-Hydroxybergapten; 6,7,8-Trihydroxycoumarin; Quillaic acid 3-O-beta-D-glucuronide; Quillaic acid 3-O-beta-D-galactosyl-1,2-beta-D-glucuronide; Quillaic acid 3-O-beta-D-xylosyl-1,3-(beta-D-galactosyl-1,2)-beta-D-glucuronide; Quillaic acid 3-O-alpha-L-rhamnosyl-1,3-(beta-D-galactosyl-1,2)-beta-D-glucuronide; Quillaic acid 3-O-beta-D-xylosyl-1,3-(beta-D-galactosyl-1,2)-beta-D-glucuronide-28-O-beta-D-fucoside; Quillaic acid 3-O-alpha-L-rhamnosyl-1,3-(beta-D-galactosyl-1,2)-beta-D-glucuronide-28-O-beta-D-fucoside; Quillaic acid 3-O-beta-D-xylosyl-1,3-(beta-D-galactosyl-1,2)-beta-D-glucuronide-28-O-alpha-L-rhamnosyl-1,2-beta-D-fucoside; Quillaic acid 3-O-alpha-L-rhamnosyl-1,3-(beta-D-galactosyl-1,2)-beta-D-glucuronide-28-O-alpha-L-rhamnosyl-1,2-beta-D-fucoside; Quillaic acid 3-O-beta-D-xylosyl-1,3-(beta-D-galactosyl-1,2)-beta-D-glucuronide-28-O-beta-D-xylosyl-1,4-alpha-L-rhamnosyl-1,2-beta-D-fucoside; Quillaic acid 3-O-alpha-L-rhamnosyl-1,3-(beta-D-galactosyl-1,2)-beta-D-glucuronide-28-O-beta-D-xylosyl-1,4-alpha-L-rhamnosyl-1,2-beta-D-fucoside; Quillaic acid 3-O-beta-D-xylosyl-1,3-(beta-D-galactosyl-1,2)-beta-D-glucuronide-28-O-beta-D-xylosyl-1,3-beta-D-xylosyl-1,4-alpha-L-rhamnosyl-1,2-beta-D-fucoside; Quillaic acid 3-O-alpha-L-rhamnosyl-1,3-(beta-D-galactosyl-1,2)-beta-D-glucuronide-28-O-beta-D-xylosyl-1,3-beta-D-xylosyl-1,4-alpha-L-rhamnosyl-1,2-beta-D-fucoside; Quillaic acid 3-O-beta-D-xylosyl-1,3-(beta-D-galactosyl-1,2)-beta-D-glucuronide-28-O-beta-D-apiosyl-1,3-beta-D-xylosyl-1,4-alpha-L-rhamnosyl-1,2-beta-D-fucoside; Quillaic acid 3-O-alpha-L-rhamnosyl-1,3-(beta-D-galactosyl-1,2)-beta-D-glucuronide-28-O-beta-D-apiosyl-1,3-beta-D-xylosyl-1,4-alpha-L-rhamnosyl-1,2-beta-D-fucoside; Quillaic acid 3-O-beta-D-xylosyl-1,3-(beta-D-galactosyl-1,2)-beta-D-glucuronide 28-O-beta-D-apiosyl-1,3-beta-D-xylosyl-1,4-(beta-D-glucosyl-1,3)-alpha-L-rhamnosyl-1,2-(alpha-L-rhamnosyl-1,3)-4-O-acetyl-beta-D-fucoside

## Related pathways
Glycolysis / Gluconeogenesis; Citrate cycle (TCA cycle); Cysteine and methionine metabolism; Phenylalanine, tyrosine and tryptophan biosynthesis; Terpenoid backbone biosynthesis
